Organism: Homo sapiens

Components:
- C11orf58 (Small acidic protein, UniProt O00193)
- ASL (Argininosuccinate lyase, UniProt P04424)
- TMEM69 (Transmembrane protein 69, UniProt Q5SWH9)
- ADI1 (Acireductone dioxygenase, UniProt Q9BV57)
- ADISSP (Adipose-secreted signaling protein, UniProt Q9GZN8)
- EGLN3 (Prolyl hydroxylase EGLN3, UniProt Q9H6Z9)
- IMPACT (Protein IMPACT, UniProt Q9P2X3)

hu.MAP: huMAP3_08808.1
Evidence: machine learning method evidence used in automatic assertion (ECO:0008004)

Complex: Predicted complex ADI1-ADISSP-ASL-C11orf58 and others
Complex Portal accession: CPX-21316